Transport in Thioalkalivibrio thiocyanodenitrificans ARhD 1
Subsystem of EMBL GEMs Thioalkalivibrio thiocyanodenitrificans ARhD 1, a genome-scale metabolic model of Thioalkalivibrio thiocyanodenitrificans ARhD 1. It holds 27 reactions and 25 genes.
The model file names no subsystems; reactions are grouped by the subsystem or pathway that their identifiers have in BiGG, VMH, KEGG or MetaCyc, so a group may be only a fragment of its pathway.

reaction | equation | compartment | EC | gene rule | PMID
ABZtex: 4 aminobenzoate extracellular to cytosol | 4-Aminobenzoate [extracellular space] ⇌ 4-Aminobenzoate [cytosol] | several | - | - | -
ADNt2: Adenosine transport in via proton symport | Adenosine [extracellular space] + H+ [extracellular space] → Adenosine [cytosol] + H+ [cytosol] | several | - | WP_018231068.1 | -
AGMPTRCtpp: Agmatine/putrescine antiporter (periplasm) | Putrescine [cytosol] + Agmatine [periplasm] ⇌ Agmatine [cytosol] + Putrescine [periplasm] | several | - | - | -
CD2t4: Cadminum transport out via antiport | Cadmium [cytosol] + H+ [extracellular space] + Potassium [extracellular space] → H+ [cytosol] + Potassium [cytosol] + Cadmium [extracellular space] | several | - | - | -
CITt12: Citrate transport in via Ni complex | Citrate [extracellular space] + H+ [extracellular space] + Nickel [extracellular space] → Citrate [cytosol] + H+ [cytosol] + Nickel [cytosol] | several | - | - | -
Cut1: Copper export via ATPase | ATP [cytosol] + Cu2+ [cytosol] + H2O [cytosol] → ADP [cytosol] + H+ [cytosol] + Phosphate [cytosol] + Cu2+ [extracellular space] | several | 3.6.3.4 | WP_018233590.1 | -
CYTDt2: Cytidine transport in via proton symport | Cytidine [extracellular space] + H+ [extracellular space] → Cytidine [cytosol] + H+ [cytosol] | several | - | WP_018231068.1 | -
DDCAt2pp: Dodecanoate transport via proton symport | Dodecanoate (n-C12:0) [periplasm] + H+ [periplasm] → Dodecanoate (n-C12:0) [cytosol] + H+ [cytosol] | several | - | - | -
DXYLUDtex: 1-deoxy-d-xyluose transport | 1-deoxy-D-xylulose [extracellular space] ⇌ 1-deoxy-D-xylulose [periplasm] | several | - | WP_018233740.1 | -
FE2abc: Iron (II) transport via ABC system | ATP [cytosol] + H2O [cytosol] + Fe2+ [extracellular space] → ADP [cytosol] + Fe2+ [cytosol] + H+ [cytosol] + Phosphate [cytosol] | several | - | WP_018233999.1 | -
FOLt: Folate transport via proton simport | H+ [extracellular space] + Folate [extracellular space] ⇌ H+ [cytosol] + Folate [cytosol] | several | - | - | -
FRUpts: D-fructose transport via PEP:Pyr PTS | Phosphoenolpyruvate [cytosol] + D-Fructose [extracellular space] → D-Fructose 1-phosphate [cytosol] + Pyruvate [cytosol] | several | - | WP_018232433.1 or (WP_018232209.1 and WP_018232433.1 and WP_026186147.1) | -
FRUt3: D-fructose transport in via proton symport (periplasm) | D-Fructose [periplasm] + H+ [periplasm] → D-Fructose [cytosol] + H+ [cytosol] | several | - | - | -
GLYBt2r: Glycine betaine transport via proton symport, reversible | Glycine betaine [extracellular space] + H+ [extracellular space] ⇌ Glycine betaine [cytosol] + H+ [cytosol] | several | - | WP_018233838.1 | -
HDCAt2pp: Hexadecanoate transport via proton symport | H+ [periplasm] + Hexadecanoate (n-C16:0) [periplasm] → H+ [cytosol] + Hexadecanoate (n-C16:0) [cytosol] | several | - | WP_018231288.1 or WP_026186230.1 | -
Kt1: Potassium transport via uniport (facilitated diffusion) | Potassium [extracellular space] → Potassium [cytosol] | several | - | WP_018233292.1 | -
MALTHPabc | ATP [cytosol] + H2O [cytosol] + Maltoheptaose [extracellular space] → ADP [cytosol] + H+ [cytosol] + Maltoheptaose [cytosol] + Phosphate [cytosol] | several | - | - | -
MGt5: Magnesium transport in/out via permease (no H+) | Magnesium [extracellular space] → Magnesium [cytosol] | several | - | WP_018231281.1 or WP_018231286.1 | -
NH4tpp_1: Ammonia ireversible transport (periplasm) | H+ [periplasm] + Ammonium [periplasm] → H+ [cytosol] + Ammonium [cytosol] | several | - | WP_018233006.1 | -
OCDCAt2pp: Octadecanoate transport via proton symport | H+ [periplasm] + Octadecanoate (n-C18:0) [periplasm] → H+ [cytosol] + Octadecanoate (n-C18:0) [cytosol] | several | - | WP_018232250.1 | -
OCDCEAt2pp: Octadecenoate transport via proton symport | H+ [periplasm] + Octadecenoate (n-C18:1) [periplasm] → H+ [cytosol] + Octadecenoate (n-C18:1) [cytosol] | several | - | WP_018232250.1 | -
PIt7: Phosphate transport in/out via three Na+ symporter | 3 Sodium [extracellular space] + Phosphate [extracellular space] → 3 Sodium [cytosol] + Phosphate [cytosol] | several | - | WP_018233598.1 | -
RNF: Ferredoxin:NAD oxidoreductase ( 2 protons traslocation) | 3 H+ [cytosol] + NAD+ [cytosol] + Ferredoxin (reduced form 4:2) [cytosol] → NADH [cytosol] + 2 H+ [extracellular space] + Ferredoxin (oxidized form 4:2) [cytosol] | several | - | WP_018233755.1 and WP_018233756.1 and WP_018233758.1 and WP_018233759.1 and WP_026186363.1 and WP_026186364.1 | -
St: Sulfur diffusion | Sulfur [extracellular space] ⇌ Sulfur [cytosol] | several | - | none (spontaneous) | -
TTDCAt2pp: Tetradecanoate transport via proton symport | H+ [periplasm] + Tetradecanoate (n-C14:0) [periplasm] → H+ [cytosol] + Tetradecanoate (n-C14:0) [cytosol] | several | - | - | -
COabc: Cobalt transport via ABC system | ATP [cytosol] + H2O [cytosol] + Co2+ [extracellular space] → ADP [cytosol] + Co2+ [cytosol] + H+ [cytosol] + Phosphate [cytosol] | several | - | WP_018231745.1 and WP_083908648.1 and WP_083908649.1 | -
COBALTt5: Cobalt (Co+2) transport via diffusion (extracellular to cytoplasm) | Co2+ [cytosol] ⇌ Co2+ [extracellular space] | several | - | WP_018231286.1 | -

Genes: WP_018231068.1, WP_018231745.1, WP_083908648.1, WP_083908649.1, WP_018231286.1, WP_018233590.1, WP_018233740.1, WP_018233999.1, WP_018232433.1, WP_018232209.1, WP_026186147.1, WP_018233838.1, WP_018231288.1, WP_026186230.1, WP_018233292.1, WP_018231281.1, WP_018233006.1, WP_018232250.1, WP_018233598.1, WP_018233755.1, WP_018233756.1, WP_018233758.1, WP_018233759.1, WP_026186363.1, WP_026186364.1